Regulon: LOC107761881 targets (part 1 of 2)
Species: Nicotiana tabacum
Database: PlantRegMap

Genes with the motif in their promoter (2054):
atpA, LOC107758932, LOC107758948, LOC107759004, LOC107759008, LOC107759084, LOC107759162, LOC107759180, LOC107759224, LOC107759236, LOC107759268, LOC107759290, LOC107759305, LOC107759414, LOC107759446, LOC107759498, LOC107759508, LOC107759510, LOC107759560, LOC107759584, LOC107759600, LOC107759643, LOC107759676, LOC107759769, LOC107759821,
LOC107759842, LOC107759859, LOC107759879, LOC107759915, LOC107759916, LOC107759923, LOC107759946, LOC107759947, LOC107759983, LOC107760028, LOC107760051, LOC107760109, LOC107760149, LOC107760215, LOC107760259, LOC107760296, LOC107760298, LOC107760311, LOC107760397, LOC107760459, LOC107760502, LOC107760529, LOC107760598, LOC107760604, LOC107760619,
LOC107760671, LOC107760674, LOC107760734, LOC107760788, LOC107760828, LOC107760885, LOC107760959, LOC107761040, LOC107761088, LOC107761164, LOC107761278, LOC107761299, LOC107761340, LOC107761439, LOC107761467, LOC107761492, LOC107761518, LOC107761523, LOC107761555, LOC107761566, LOC107761591, LOC107761690, LOC107761717, LOC107761734, LOC107761768,
LOC107761805, LOC107761823, LOC107761847, LOC107761878, LOC107761881, LOC107761895, LOC107761913, LOC107761944, LOC107761945, LOC107762059, LOC107762178, LOC107762194, LOC107762214, LOC107762261, LOC107762271, LOC107762301, LOC107762306, LOC107762311, LOC107762333, LOC107762451, LOC107762452, LOC107762527, LOC107762547, LOC107762557, LOC107762593,
LOC107762622, LOC107762631, LOC107762652, LOC107762656, LOC107762743, LOC107762752, LOC107762755, LOC107762767, LOC107762812, LOC107762817, LOC107762863, LOC107762878, LOC107762895, LOC107762959, LOC107762998, LOC107763031, LOC107763055, LOC107763060, LOC107763065, LOC107763102, LOC107763106, LOC107763128, LOC107763180, LOC107763211, LOC107763259,
LOC107763294, LOC107763307, LOC107763317, LOC107763328, LOC107763329, LOC107763352, LOC107763358, LOC107763378, LOC107763397, LOC107763436, LOC107763527, LOC107763530, LOC107763576, LOC107763579, LOC107763612, LOC107763688, LOC107763690, LOC107763777, LOC107764054, LOC107764084, LOC107764089, LOC107764121, LOC107764122, LOC107764124, LOC107764148,
LOC107764174, LOC107764229, LOC107764251, LOC107764296, LOC107764327, LOC107764336, LOC107764402, LOC107764435, LOC107764461, LOC107764467, LOC107764483, LOC107764550, LOC107764620, LOC107764636, LOC107764661, LOC107764674, LOC107764703, LOC107764717, LOC107764727, LOC107764740, LOC107764752, LOC107764753, LOC107764770, LOC107764830, LOC107764852,
LOC107764854, LOC107764934, LOC107764986, LOC107764987, LOC107765052, LOC107765122, LOC107765131, LOC107765147, LOC107765184, LOC107765188, LOC107765196, LOC107765241, LOC107765312, LOC107765321, LOC107765326, LOC107765332, LOC107765345, LOC107765424, LOC107765429, LOC107765490, LOC107765617, LOC107765618, LOC107765656, LOC107765769, LOC107765787,
LOC107765842, LOC107765845, LOC107765872, LOC107765909, LOC107765930, LOC107765951, LOC107765960, LOC107765997, LOC107766109, LOC107766154, LOC107766164, LOC107766274, LOC107766275, LOC107766328, LOC107766372, LOC107766482, LOC107766483, LOC107766523, LOC107766538, LOC107766563, LOC107766588, LOC107766591, LOC107766592, LOC107766651, LOC107766764,
LOC107766775, LOC107766806, LOC107766848, LOC107766855, LOC107766859, LOC107766877, LOC107766894, LOC107766905, LOC107766906, LOC107766917, LOC107766930, LOC107767008, LOC107767068, LOC107767090, LOC107767096, LOC107767141, LOC107767230, LOC107767235, LOC107767271, LOC107767272, LOC107767307, LOC107767376, LOC107767383, LOC107767384, LOC107767452,
LOC107767543, LOC107767578, LOC107767593, LOC107767630, LOC107767656, LOC107767658, LOC107767672, LOC107767678, LOC107767719, LOC107767723, LOC107767735, LOC107767752, LOC107767780, LOC107767839, LOC107767879, LOC107767892, LOC107767972, LOC107767980, LOC107767995, LOC107768012, LOC107768038, LOC107768076, LOC107768097, LOC107768098, LOC107768120,
LOC107768122, LOC107768141, LOC107768147, LOC107768148, LOC107768150, LOC107768163, LOC107768223, LOC107768225, LOC107768233, LOC107768238, LOC107768276, LOC107768293, LOC107768294, LOC107768322, LOC107768395, LOC107768424, LOC107768498, LOC107768534, LOC107768541, LOC107768571, LOC107768635, LOC107768664, LOC107768665, LOC107768667, LOC107768682,
LOC107768723, LOC107768740, LOC107768769, LOC107768775, LOC107768846, LOC107768930, LOC107769010, LOC107769036, LOC107769107, LOC107769129, LOC107769175, LOC107769256, LOC107769287, LOC107769326, LOC107769388, LOC107769467, LOC107769501, LOC107769559, LOC107769607, LOC107769608, LOC107769636, LOC107769638, LOC107769678, LOC107769771, LOC107769781,
LOC107769806, LOC107769851, LOC107769878, LOC107769894, LOC107769914, LOC107769916, LOC107769975, LOC107769988, LOC107770022, LOC107770074, LOC107770080, LOC107770119, LOC107770142, LOC107770203, LOC107770259, LOC107770266, LOC107770322, LOC107770359, LOC107770379, LOC107770383, LOC107770429, LOC107770430, LOC107770444, LOC107770473, LOC107770519,
LOC107770535, LOC107770577, LOC107770604, LOC107770614, LOC107770664, LOC107770665, LOC107770714, LOC107770742, LOC107770790, LOC107770838, LOC107770846, LOC107770851, LOC107770855, LOC107770889, LOC107770923, LOC107770980, LOC107771067, LOC107771117, LOC107771212, LOC107771214, LOC107771226, LOC107771234, LOC107771258, LOC107771365, LOC107771374,
LOC107771386, LOC107771398, LOC107771433, LOC107771474, LOC107771504, LOC107771544, LOC107771562, LOC107771639, LOC107771656, LOC107771752, LOC107771760, LOC107771773, LOC107771866, LOC107771896, LOC107772045, LOC107772178, LOC107772194, LOC107772206, LOC107772248, LOC107772297, LOC107772315, LOC107772350, LOC107772402, LOC107772476, LOC107772527,
LOC107772629, LOC107772702, LOC107772822, LOC107772823, LOC107772831, LOC107772851, LOC107773030, LOC107773044, LOC107773063, LOC107773105, LOC107773125, LOC107773131, LOC107773147, LOC107773163, LOC107773176, LOC107773204, LOC107773301, LOC107773302, LOC107773361, LOC107773386, LOC107773404, LOC107773406, LOC107773439, LOC107773445, LOC107773458,
LOC107773481, LOC107773482, LOC107773524, LOC107773561, LOC107773589, LOC107773622, LOC107773670, LOC107773677, LOC107773706, LOC107773737, LOC107773783, LOC107773814, LOC107773854, LOC107773983, LOC107774016, LOC107774032, LOC107774056, LOC107774155, LOC107774258, LOC107774278, LOC107774288, LOC107774309, LOC107774335, LOC107774351, LOC107774362,
LOC107774427, LOC107774434, LOC107774436, LOC107774469, LOC107774520, LOC107774536, LOC107774575, LOC107774699, LOC107774714, LOC107774717, LOC107774787, LOC107774817, LOC107774820, LOC107774943, LOC107774979, LOC107775020, LOC107775094, LOC107775132, LOC107775151, LOC107775161, LOC107775170, LOC107775204, LOC107775248, LOC107775374, LOC107775405,
LOC107775463, LOC107775521, LOC107775555, LOC107775691, LOC107775704, LOC107775717, LOC107775750, LOC107775785, LOC107775910, LOC107775916, LOC107775927, LOC107775932, LOC107775984, LOC107776028, LOC107776034, LOC107776050, LOC107776132, LOC107776195, LOC107776293, LOC107776372, LOC107776386, LOC107776394, LOC107776430, LOC107776452, LOC107776492,
LOC107776508, LOC107776600, LOC107776698, LOC107776788, LOC107776791, LOC107776807, LOC107776808, LOC107776824, LOC107776836, LOC107776873, LOC107776875, LOC107776901, LOC107776944, LOC107776955, LOC107777038, LOC107777151, LOC107777179, LOC107777192, LOC107777339, LOC107777395, LOC107777508, LOC107777542, LOC107777710, LOC107777851, LOC107777877,
LOC107777909, LOC107777918, LOC107777982, LOC107777986, LOC107778021, LOC107778044, LOC107778078, LOC107778178, LOC107778182, LOC107778233, LOC107778374, LOC107778406, LOC107778467, LOC107778497, LOC107778542, LOC107778612, LOC107778637, LOC107778703, LOC107778705, LOC107778715, LOC107778802, LOC107778830, LOC107778841, LOC107778857, LOC107778860,
LOC107778997, LOC107779000, LOC107779013, LOC107779048, LOC107779056, LOC107779062, LOC107779151, LOC107779200, LOC107779235, LOC107779339, LOC107779348, LOC107779359, LOC107779361, LOC107779434, LOC107779501, LOC107779505, LOC107779510, LOC107779550, LOC107779619, LOC107779644, LOC107779645, LOC107779674, LOC107779728, LOC107779791, LOC107779854,
LOC107779860, LOC107779866, LOC107779935, LOC107779953, LOC107779975, LOC107780019, LOC107780065, LOC107780085, LOC107780143, LOC107780279, LOC107780508, LOC107780527, LOC107780562, LOC107780574, LOC107780577, LOC107780579, LOC107780585, LOC107780616, LOC107780656, LOC107780676, LOC107780787, LOC107780821, LOC107780829, LOC107780842, LOC107780872,
LOC107780927, LOC107780984, LOC107780985, LOC107781009, LOC107781011, LOC107781043, LOC107781073, LOC107781074, LOC107781094, LOC107781103, LOC107781120, LOC107781134, LOC107781142, LOC107781160, LOC107781164, LOC107781175, LOC107781229, LOC107781250, LOC107781277, LOC107781285, LOC107781397, LOC107781407, LOC107781465, LOC107781592, LOC107781620,
LOC107781633, LOC107781642, LOC107781643, LOC107781701, LOC107781714, LOC107781758, LOC107781772, LOC107781843, LOC107781895, LOC107781906, LOC107781952, LOC107782102, LOC107782120, LOC107782144, LOC107782161, LOC107782195, LOC107782205, LOC107782227, LOC107782278, LOC107782284, LOC107782299, LOC107782301, LOC107782306, LOC107782326, LOC107782333,
LOC107782390, LOC107782391, LOC107782401, LOC107782415, LOC107782427, LOC107782439, LOC107782499, LOC107782521, LOC107782539, LOC107782563, LOC107782585, LOC107782608, LOC107782723, LOC107782796, LOC107782813, LOC107782820, LOC107782823, LOC107782836, LOC107782843, LOC107782941, LOC107782983, LOC107783006, LOC107783065, LOC107783110, LOC107783111,
LOC107783174, LOC107783248, LOC107783279, LOC107783301, LOC107783332, LOC107783347, LOC107783441, LOC107783470, LOC107783569, LOC107783579, LOC107783580, LOC107783584, LOC107783609, LOC107783693, LOC107783718, LOC107783802, LOC107783823, LOC107783856, LOC107783863, LOC107783935, LOC107783973, LOC107783991, LOC107783995, LOC107783997, LOC107784123,
LOC107784163, LOC107784259, LOC107784284, LOC107784329, LOC107784397, LOC107784400, LOC107784497, LOC107784564, LOC107784585, LOC107784589, LOC107784593, LOC107784622, LOC107784743, LOC107784779, LOC107784871, LOC107784904, LOC107785081, LOC107785146, LOC107785183, LOC107785213, LOC107785243, LOC107785244, LOC107785256, LOC107785290, LOC107785299,
LOC107785353, LOC107785359, LOC107785447, LOC107785550, LOC107785573, LOC107785575, LOC107785598, LOC107785626, LOC107785831, LOC107785845, LOC107785921, LOC107785975, LOC107786010, LOC107786056, LOC107786198, LOC107786199, LOC107786221, LOC107786243, LOC107786260, LOC107786296, LOC107786409, LOC107786471, LOC107786513, LOC107786524, LOC107786548,
LOC107786594, LOC107786611, LOC107786668, LOC107786669, LOC107786689, LOC107786734, LOC107786735, LOC107786820, LOC107786851, LOC107786883, LOC107787008, LOC107787020, LOC107787032, LOC107787036, LOC107787061, LOC107787101, LOC107787111, LOC107787117, LOC107787141, LOC107787149, LOC107787184, LOC107787191, LOC107787268, LOC107787393, LOC107787403,
LOC107787408, LOC107787444, LOC107787447, LOC107787493, LOC107787528, LOC107787533, LOC107787550, LOC107787560, LOC107787569, LOC107787574, LOC107787607, LOC107787608, LOC107787676, LOC107787713, LOC107787741, LOC107787780, LOC107787906, LOC107787919, LOC107787932, LOC107787939, LOC107787989, LOC107788058, LOC107788088, LOC107788171, LOC107788231,
LOC107788275, LOC107788279, LOC107788352, LOC107788428, LOC107788438, LOC107788448, LOC107788539, LOC107788573, LOC107788629, LOC107788634, LOC107788710, LOC107788715, LOC107788754, LOC107788893, LOC107788901, LOC107788943, LOC107789013, LOC107789045, LOC107789046, LOC107789070, LOC107789120, LOC107789121, LOC107789147, LOC107789241, LOC107789255,
LOC107789360, LOC107789388, LOC107789409, LOC107789418, LOC107789420, LOC107789468, LOC107789533, LOC107789555, LOC107789578, LOC107789579, LOC107789596, LOC107789661, LOC107789689, LOC107789763, LOC107789769, LOC107789790, LOC107789834, LOC107789890, LOC107789897, LOC107789909, LOC107789954, LOC107789964, LOC107789965, LOC107789967, LOC107790048,
LOC107790058, LOC107790070, LOC107790164, LOC107790205, LOC107790212, LOC107790246, LOC107790327, LOC107790330, LOC107790335, LOC107790357, LOC107790365, LOC107790371, LOC107790393, LOC107790395, LOC107790440, LOC107790457, LOC107790492, LOC107790602, LOC107790614, LOC107790628, LOC107790693, LOC107790714, LOC107790751, LOC107790845, LOC107790885,
LOC107790903, LOC107790910, LOC107791086, LOC107791130, LOC107791134, LOC107791243, LOC107791357, LOC107791367, LOC107791384, LOC107791465, LOC107791576, LOC107791606, LOC107791622, LOC107791625, LOC107791642, LOC107791663, LOC107791706, LOC107791708, LOC107791752, LOC107791772, LOC107791796, LOC107791906, LOC107791913, LOC107791954, LOC107791957,
LOC107791985, LOC107791989, LOC107792076, LOC107792081, LOC107792085, LOC107792086, LOC107792091, LOC107792105, LOC107792234, LOC107792259, LOC107792452, LOC107792484, LOC107792485, LOC107792503, LOC107792588, LOC107792677, LOC107792691, LOC107792697, LOC107792736, LOC107792780, LOC107792800, LOC107792821, LOC107792959, LOC107792968, LOC107793002,
LOC107793025, LOC107793068, LOC107793087, LOC107793103, LOC107793146, LOC107793199, LOC107793225, LOC107793301, LOC107793322, LOC107793341, LOC107793450, LOC107793453, LOC107793464, LOC107793475, LOC107793491, LOC107793524, LOC107793534, LOC107793551, LOC107793584, LOC107793624, LOC107793633, LOC107793673, LOC107793700, LOC107793763, LOC107793767,
LOC107793807, LOC107793823, LOC107793837, LOC107793852, LOC107793888, LOC107793917, LOC107794018, LOC107794061, LOC107794064, LOC107794106, LOC107794138, LOC107794166, LOC107794216, LOC107794226, LOC107794270, LOC107794303, LOC107794389, LOC107794390, LOC107794495, LOC107794496, LOC107794497, LOC107794511, LOC107794580, LOC107794587, LOC107794637,
LOC107794643, LOC107794712, LOC107794737, LOC107794818, LOC107794835, LOC107794858, LOC107794866, LOC107794879, LOC107794921, LOC107794936, LOC107795109, LOC107795148, LOC107795257, LOC107795298, LOC107795391, LOC107795454, LOC107795519, LOC107795545, LOC107795596, LOC107795626, LOC107795651, LOC107795653, LOC107795656, LOC107795677, LOC107795782,
LOC107795794, LOC107795797, LOC107795801, LOC107795934, LOC107795940, LOC107795972, LOC107795987, LOC107796029, LOC107796078, LOC107796131, LOC107796155, LOC107796175, LOC107796219, LOC107796224, LOC107796226, LOC107796239, LOC107796352, LOC107796395, LOC107796437, LOC107796452, LOC107796466, LOC107796529, LOC107796550, LOC107796554, LOC107796616
